Pathway: Lipopolysaccharide biosynthesis - Rhodobacteraceae bacterium SC52
KEGG pathway faq00540
Organism: Rhodobacteraceae bacterium SC52 (Prokaryotes > Bacteria > Alphaproteobacteria > unclassified Paracoccaceae)
Projected from a reference pathway through KEGG orthologs, so not all of it need apply to this organism.
Only part of this genome's gene assignments is listed here.
Class: Metabolism > Glycan biosynthesis and metabolism

[KDO2-lipid A biosynthesis, Raetz pathway, LpxL-LpxM type (module M00060, partly present)]
(1) UDP-N-acetyl-alpha-D-glucosamine => UDP-3-O-(3-hydroxytetradecanoyl)-N-acetylglucosamine. (3R)-3-Hydroxytetradecanoyl-[acyl-carrier protein] + UDP-N-acetyl-alpha-D-glucosamine <=> Acyl-carrier protein + UDP-3-O-(3-hydroxytetradecanoyl)-N-acetylglucosamine (R04567, EC 2.3.1.129). Catalysed by UDP-N-acetylglucosamine acyltransferase: lpxA (G5B39_06220).
(2) UDP-3-O-(3-hydroxytetradecanoyl)-N-acetylglucosamine => UDP-3-O-(3-hydroxytetradecanoyl)-D-glucosamine. UDP-3-O-(3-hydroxytetradecanoyl)-N-acetylglucosamine + H2O <=> UDP-3-O-(3-hydroxytetradecanoyl)-D-glucosamine + Acetate (R04587, EC 3.5.1.108). Catalysed by UDP-3-O-[3-hydroxymyristoyl] N-acetylglucosamine deacetylase: G5B39_06825.
(3) UDP-3-O-(3-hydroxytetradecanoyl)-D-glucosamine => UDP-2,3-bis(3-hydroxytetradecanoyl)glucosamine. UDP-3-O-(3-hydroxytetradecanoyl)-D-glucosamine + (3R)-3-Hydroxytetradecanoyl-[acyl-carrier protein] <=> UDP-2,3-bis(3-hydroxytetradecanoyl)glucosamine + Acyl-carrier protein (R04550, EC 2.3.1.191). Catalysed by UDP-3-O-[3-hydroxymyristoyl] glucosamine N-acyltransferase: lpxD (G5B39_10425).
(4) UDP-2,3-bis(3-hydroxytetradecanoyl)glucosamine => Lipid X. UDP-2,3-bis(3-hydroxytetradecanoyl)glucosamine + H2O <=> UMP + Lipid X (R04549, EC 3.6.1.54). Catalysed by UDP-2,3-diacylglucosamine hydrolase: G5B39_06225.
(5) UDP-2,3-bis(3-hydroxytetradecanoyl)glucosamine + Lipid X => Lipid A disaccharide. UDP-2,3-bis(3-hydroxytetradecanoyl)glucosamine + Lipid X <=> UDP + Lipid A disaccharide (R04606, EC 2.4.1.182). Catalysed by lipid-A-disaccharide synthase: lpxB (G5B39_06230).
(6) Lipid A disaccharide => 2,3,2'3'-Tetrakis(3-hydroxytetradecanoyl)-D-glucosaminyl-1,6-beta-D-glucosamine 1,4'-bisphosphate. ATP + Lipid A disaccharide <=> ADP + 2,3,2'3'-Tetrakis(3-hydroxytetradecanoyl)-D-glucosaminyl-1,6-beta-D-glucosamine 1,4'-bisphosphate (R04657, EC 2.7.1.130). Catalysed by tetraacyldisaccharide 4'-kinase: G5B39_03225.
(7) 2,3,2'3'-Tetrakis(3-hydroxytetradecanoyl)-D-glucosaminyl-1,6-beta-D-glucosamine 1,4'-bisphosphate => 3-Deoxy-D-manno-octulosonyl-lipid IV(A). 2,3,2'3'-Tetrakis(3-hydroxytetradecanoyl)-D-glucosaminyl-1,6-beta-D-glucosamine 1,4'-bisphosphate + CMP-3-deoxy-D-manno-octulosonate <=> 3-Deoxy-D-manno-octulosonyl-lipid IV(A) + CMP (R04658, EC 2.4.99.12). Catalysed by 3-deoxy-D-manno-octulosonic-acid transferase: G5B39_03230.
(8) 3-Deoxy-D-manno-octulosonyl-lipid IV(A) => KDO2-lipid IVA. 3-Deoxy-D-manno-octulosonyl-lipid IV(A) + CMP-3-deoxy-D-manno-octulosonate <=> KDO2-lipid IVA + CMP (R05074, EC 2.4.99.13). Catalysed by 3-deoxy-D-manno-octulosonic-acid transferase: G5B39_03230.
(9) KDO2-lipid IVA => Lauroyl-KDO2-lipid IV(A). Dodecanoyl-[acyl-carrier protein] + KDO2-lipid IVA <=> Lauroyl-KDO2-lipid IV(A) + Acyl-carrier protein (R05146, EC 2.3.1.241). Catalysed by Kdo2-lipid IVA lauroyltransferase/acyltransferase: G5B39_09760.
(10) Lauroyl-KDO2-lipid IV(A) => KDO2-lipid A. Reaction R05075.

[Further reactions]
  Octadecanoyl-[acyl-carrier protein] + H. pylori KDO2-lipid IVA <=> Stearoyl-KDO2-lipid IVA + Acyl-carrier protein (R12193, EC 2.3.1.-). Catalysed by Kdo2-lipid IVA lauroyltransferase/acyltransferase: G5B39_09760.
  3-Deoxy-D-manno-octulosonyl-lipid IV(A) + CMP-3-deoxy-D-manno-octulosonate <=> Di[3-deoxy-D-manno-octulosonyl]-lipid IV(A) + CMP (R06285, EC 2.4.99.13). Catalysed by 3-deoxy-D-manno-octulosonic-acid transferase: G5B39_03230.
